UMP biosynthesis via salvage pathway in Halopseudomonas xinjiangensis

Class: Pyrimidine metabolism. Proteins placed by automatic annotation (unreviewed entries).

Sub-pathway: UMP from uracil
Step 1 of 1: uracil phosphoribosyltransferase (EC 2.4.2.9). Genes: upp (SAMN05216421_2422, A0A1H1VYL0)
  UMP + diphosphate = 5-phospho-alpha-D-ribose 1-diphosphate + uracil [RHEA:13017]
